DTMP biosynthesis via salvage pathway in Chelonia mydas

Class: Pyrimidine metabolism. Proteins placed by automatic annotation (unreviewed entries).

Sub-pathway: dTMP from thymine
Step 1 of 2: thymidine phosphorylase (EC 2.4.2.4); pyrimidine-nucleoside phosphorylase (EC 2.4.2.2). Genes: UY3_13692 (M7BLY2)
  thymidine + phosphate = 2-deoxy-alpha-D-ribose 1-phosphate + thymine [RHEA:16037]
